# Drug metabolism - other enzymes - Oncorhynchus keta (chum salmon)
KEGG pathway oke00983
Organism: Oncorhynchus keta (chum salmon) (Eukaryotes > Animals > Fishes > other Teleostei)
Derived from the reference map by orthology, which does not show that the pathway is active here.
Class: Metabolism > Xenobiotics biodegradation and metabolism

## Reactions
Capecitabine (JAN/USP/INN) => 5'-Deoxy-5-fluorocytidine. Capecitabine + H2O <=> 5'-Deoxy-5-fluorocytidine + 1-Pentanol + CO2 (R08220, EC 3.1.1.1). Catalysed by carboxylesterase 2: ces2b (118395789).
5'-Deoxy-5-fluorocytidine => Doxifluridine (JP19/INN). 5'-Deoxy-5-fluorocytidine + H2O <=> 5'-Deoxy-5-fluorouridine + Ammonia (R08221, EC 3.5.4.5). Catalysed by cytidine deaminase: 118359988, 118360760, 118399915, zgc:103586 (118392636).
Doxifluridine (JP19/INN) => Fluorouracil (JP19/USP/INN). 5'-Deoxy-5-fluorouridine + Orthophosphate <=> 5-FU + 5-Deoxyribose-1-phosphate (R08222, EC 2.4.2.4). Catalysed by thymidine phosphorylase: 118372474.
Fluorouracil (JP19/USP/INN) => 5,6-Dihydro-5-fluorouracil. 5-FU + NADPH + H+ <=> 5,6-Dihydro-5-fluorouracil + NADP+ (R08226, EC 1.3.1.2). Catalysed by dihydropyrimidine dehydrogenase (NADP+): 118361160, dpydb (118402232).
5,6-Dihydro-5-fluorouracil => alpha-Fluoro-beta-ureidopropionic acid. 5,6-Dihydro-5-fluorouracil + H2O <=> alpha-Fluoro-beta-ureidopropionic acid (R08227, EC 3.5.2.2). Catalysed by dihydropyrimidinase: 118374708.
alpha-Fluoro-beta-ureidopropionic acid => alpha-Fluoro-beta-alanine. alpha-Fluoro-beta-ureidopropionic acid + H2O <=> alpha-Fluoro-beta-alanine + CO2 + Ammonia (R08228, EC 3.5.1.6). Catalysed by beta-ureidopropionase: upb1 (118358211).
Fluorouracil (JP19/USP/INN) <=> 5-Fluorouridine. 5-FU + alpha-D-Ribose 1-phosphate <=> 5-Fluorouridine + Orthophosphate (R08229, EC 2.4.2.3). Catalysed by uridine phosphorylase: 118385988, upp1 (118373602), 118367124.
5-Fluorouridine => 5-Fluorouridine monophosphate. 5-Fluorouridine + ATP <=> 5-Fluorouridine monophosphate + ADP (R08232, EC 2.7.1.48). Catalysed by uridine kinase: 118385531, 118393540, 118359588, uck1 (118387361), 118386937, 118358837, uck2b (118401774).
5-Fluorouridine monophosphate => 5-Fluorouridine diphosphate. ATP + 5-Fluorouridine monophosphate <=> ADP + 5-Fluorouridine diphosphate (R11891, EC 2.7.4.14). Catalysed by UMP-CMP kinase: 118402359.
5-Fluorouridine diphosphate => 5-Fluorodeoxyuridine diphosphate. 5-Fluorodeoxyuridine diphosphate + Thioredoxin disulfide + H2O <=> 5-Fluorouridine diphosphate + Thioredoxin (R11893, EC 1.17.4.1). Catalysed by ribonucleoside-diphosphate reductase subunit M1: 118390178, 118391243; ribonucleoside-diphosphate reductase subunit M2: 118386682, rrm2b (118397925), 118398808.
5-Fluorodeoxyuridine diphosphate => 5-Fluorodeoxyuridine triphosphate. ATP + 5-Fluorodeoxyuridine diphosphate <=> ADP + 5-Fluorodeoxyuridine triphosphate (R11895, EC 2.7.4.6). Catalysed by nucleoside-diphosphate kinase: nme3 (118384114), 118374304, nme6 (118383330), 118365219, 118389450, nme2a (118357423), nme7 (118378298), 118381765, nme4 (118384236), 118384464.
5-Fluorodeoxyuridine triphosphate => 5-Fluorodeoxyuridine monophosphate. 5-Fluorodeoxyuridine triphosphate + H2O <=> 5-Fluorodeoxyuridine monophosphate + Diphosphate (R11896, EC 3.6.1.23). Catalysed by dUTP diphosphatase: dut (118375231), 127918383.
5-Fluorodeoxyuridine monophosphate => 5-Fluorodeoxyuridine diphosphate. ATP + 5-Fluorodeoxyuridine monophosphate <=> ADP + 5-Fluorodeoxyuridine diphosphate (R11892, EC 2.7.4.14). Catalysed by UMP-CMP kinase: 118402359.
5-Fluorouridine diphosphate => 5-Fluorouridine triphosphate. ATP + 5-Fluorouridine diphosphate <=> ADP + 5-Fluorouridine triphosphate (R11894, EC 2.7.4.6). Catalysed by nucleoside-diphosphate kinase: nme3, 118374304, nme6, 118365219, 118389450, nme2a, nme7, 118381765, nme4, 118384464.
Fluorouracil (JP19/USP/INN) <=> Floxuridine (USP/INN). 5-FU + 2-Deoxy-D-ribose 1-phosphate <=> 5-Fluorodeoxyuridine + Orthophosphate (R08230, EC 2.4.2.4). Catalysed by thymidine phosphorylase: 118372474.
Floxuridine (USP/INN) => 5-Fluorodeoxyuridine monophosphate. 5-Fluorodeoxyuridine + ATP <=> 5-Fluorodeoxyuridine monophosphate + ADP (R08233, EC 2.7.1.21). Catalysed by thymidine kinase: 118393758, 118377767, tk1 (127931947), 118358239.
Fluorouracil (JP19/USP/INN) => 5-Fluorouridine monophosphate. 5-FU + 5-Phospho-alpha-D-ribose 1-diphosphate <=> 5-Fluorouridine monophosphate + Diphosphate (R08231, EC 2.4.2.10). Catalysed by uridine monophosphate synthetase: umps (118385966), 118367139.
Mercaptopurine (INN) => 6-Thiourate. 6-Mercaptopurine + 2 H2O + 2 Oxygen <=> 6-Thiourate + 2 Hydrogen peroxide (R08235, EC 1.17.3.2). Catalysed by xanthine dehydrogenase/oxidase: xdh (118380403).
Mercaptopurine (INN) => 6-Methylmercaptopurine. 6-Mercaptopurine + S-Adenosyl-L-methionine <=> 6-Methylmercaptopurine + S-Adenosyl-L-homocysteine (R08236, EC 2.1.1.67). Catalysed by thiopurine S-methyltransferase: 118398278.
6-Methylmercaptopurine => 6-Methylthiopurine 5'-monophosphate ribonucleotide. 6-Methylmercaptopurine + 5-Phospho-alpha-D-ribose 1-diphosphate <=> 6-Methylthiopurine 5'-monophosphate ribonucleotide + Diphosphate (R08238, EC 2.4.2.8). Catalysed by hypoxanthine phosphoribosyltransferase: 118395721, hprt1 (118363285), 118376234.
Mercaptopurine (INN) => 6-Thioinosine-5'-monophosphate. 6-Mercaptopurine + 5-Phospho-alpha-D-ribose 1-diphosphate <=> 6-Thioinosine-5'-monophosphate + Diphosphate (R08237, EC 2.4.2.8). Catalysed by hypoxanthine phosphoribosyltransferase: 118395721, hprt1, 118376234.
6-Thioinosine-5'-monophosphate => 6-Methylthiopurine 5'-monophosphate ribonucleotide. 6-Thioinosine-5'-monophosphate + S-Adenosyl-L-methionine <=> 6-Methylthiopurine 5'-monophosphate ribonucleotide + S-Adenosyl-L-homocysteine (R08239, EC 2.1.1.67). Catalysed by thiopurine S-methyltransferase: 118398278.
6-Thioinosine-5'-monophosphate => 6-Thioxanthine 5'-monophosphate. 6-Thioinosine-5'-monophosphate + NAD+ + H2O <=> 6-Thioxanthine 5'-monophosphate + NADH + H+ (R08240, EC 1.1.1.205). Catalysed by IMP dehydrogenase: 118401174, impdh2 (118361312), 118396156, 118365999, 118377256, 127922041, 118359704.
6-Thioxanthine 5'-monophosphate => 6-Thioguanosine monophosphate. 6-Thioxanthine 5'-monophosphate + ATP + L-Glutamine + H2O <=> 6-Thioguanosine monophosphate + AMP + Diphosphate + L-Glutamate (R08244, EC 6.3.5.2). Catalysed by GMP synthase (glutamine-hydrolysing): gmps (118374648), 118373398.
6-Thioguanosine monophosphate => 6-Methylthioguanosine monophosphate. 6-Thioguanosine monophosphate + S-Adenosyl-L-methionine <=> 6-Methylthioguanosine monophosphate + S-Adenosyl-L-homocysteine (R08246, EC 2.1.1.67). Catalysed by thiopurine S-methyltransferase: 118398278.
6-Mercaptopurine ribonucleoside triphosphate => 6-Thioinosine-5'-monophosphate. 6-Mercaptopurine ribonucleoside triphosphate + H2O <=> 6-Thioinosine-5'-monophosphate + Diphosphate (R08243, EC 3.6.1.66). Catalysed by XTP/dITP diphosphohydrolase: itpa (118359072).
Tioguanine (INN) => 6-Thioguanosine monophosphate. Thioguanine + 5-Phospho-alpha-D-ribose 1-diphosphate <=> 6-Thioguanosine monophosphate + Diphosphate (R08245, EC 2.4.2.8). Catalysed by hypoxanthine phosphoribosyltransferase: 118395721, hprt1, 118376234.
Isoniazid (JP19/USP/INN) => N-Acetylisoniazid. Acetyl-CoA + Isoniazid <=> CoA + N-Acetylisoniazid (R08248, EC 2.3.1.5). Catalysed by arylamine N-acetyltransferase: 118382098.
Acetylhydrazine => N,N'-Diacetylhydrazine. Acetyl-CoA + Acetylhydrazine <=> CoA + N,N'-Diacetylhydrazine (R08250, EC 2.3.1.5). Catalysed by arylamine N-acetyltransferase: 118382098.
Hydrazine => Acetylhydrazine. Acetyl-CoA + Hydrazine <=> CoA + Acetylhydrazine (R11902, EC 2.3.1.5). Catalysed by arylamine N-acetyltransferase: 118382098.
Hepatotoxins => R-S-Glutathione. Hepatotoxins + Glutathione <=> R-S-Glutathione (R11905, EC 2.5.1.18). Catalysed by glutathione S-transferase: gstt1a (118393065), 118385549, 118401935, 118402757, 127928493, 127928494, mgst3b (118362391), 118394856, 118371953, 118375432, 118398311, gstr (118381378), mgst2 (118377821), gstt2 (118358051), 118400180; glutathione S-transferase P: 118363614, 118363615, 118380048.
Irinotecan (INN) => SN-38. Irinotecan + H2O <=> SN-38 + 1,4'-Bipiperidine-1'-carboxylic acid (R08255, EC 3.1.1.1). Catalysed by carboxylesterase 2: ces2b.
SN-38 => SN38 glucuronide. SN-38 + UDP-glucuronate <=> SN38 glucuronide + UDP (R08259, EC 2.4.1.17). Catalysed by glucuronosyltransferase: 118371686, ugt2a5 (118379237), 127907337, 127907338, 127907429, 118368839, ugt5g2 (118385175), 118393030, 118357834, 118371684, 118386012, 118394158, 127907242, 118393813, 118373834, 118380644, 118370601, 118365189, 118375418, 127932960, 118391267, 118359007, 118391909, 118359757.
SN38 glucuronide => SN-38. SN38 glucuronide + H2O <=> SN-38 + D-Glucuronate (R08260, EC 3.2.1.31). Catalysed by beta-glucuronidase: 118390632, 118391001.
NPC => SN-38. NPC + H2O <=> SN-38 + 4-Amino-1-piperidinecarboxylic acid (R08258, EC 3.1.1.1). Catalysed by carboxylesterase 2: ces2b.

## Compounds on the reference map, across all species
NAD+; NADP+; R-S-Glutathione; 6-Mercaptopurine; 5-Fluorodeoxyuridine monophosphate; 6-Thioinosine-5'-monophosphate; Hydrazine; Fluoroacetate; Azathioprine; Isoniazid; Isonicotinic acid; Acetylhydrazine; N-Acetylisoniazid; Thioguanine; 5-FU; SN-38; SN38 glucuronide; 5-Fluorodeoxyuridine; Capecitabine; Tegafur; 5'-Deoxy-5-fluorouridine; Carmofur; APC; NPC; 6-Thiourate; 6-Methylmercaptopurine; 6-Methylthiopurine 5'-monophosphate ribonucleotide; 6-Mercaptopurine ribonucleoside 5'-diphosphate; 6-Mercaptopurine ribonucleoside triphosphate; 6-Thioxanthine 5'-monophosphate; 6-Thioguanosine monophosphate; 6-Methylthioguanosine monophosphate; 1-Methyl-4-nitroimidazole; N,N'-Diacetylhydrazine; Isonicotinylglycine; Isoniazid pyruvate; Isoniazid alpha-ketoglutaric acid; 5,6-Dihydro-5-fluorouracil; alpha-Fluoro-beta-ureidopropionic acid; alpha-Fluoro-beta-alanine; 5-Fluorouridine; 5-Fluorouridine monophosphate; 5'-Deoxy-5-fluorocytidine; Irinotecan; 5-Fluorouridine diphosphate; 5-Fluorouridine triphosphate; 5-Fluorodeoxyuridine diphosphate; 5-Fluorodeoxyuridine triphosphate; Isonicotinoyl radical; Hepatotoxins; Isonicotinoyl-NAD adduct; Isonicotinoyl-NADP adduct
